One subsystem of Gut microbiome atlas model msp_1304, a genome-scale metabolic model of unclassified RF39 Mollicutes (metagenomic species pangenome msp_1304): 4 reactions.
The model file names no subsystems; reactions are grouped by the subsystem or pathway that their identifiers have in BiGG, VMH, KEGG or MetaCyc, so a group may be only a fragment of its pathway.

- ATP + Glucose-1-phosphate <=> PPi + ADPglucose in the cytosol. ATP:alpha-D-glucose-1-phosphate adenyltransferase (EC 2.7.7.27), no gene assigned.
- beta-D-Glucose 1-phosphate <=> beta-D-Glucose 6-phosphate in the cytosol. beta-D-Glucose 1-phosphate 1,6-phosphomutase (EC 5.4.2.6), no gene assigned.
- Starch => 4 D-Glucose + Maltose in the cytosol. 1,4-alpha-D-Glucan maltohydrolase (EC 3.2.1.2), no gene assigned.
- H2O + Maltose => 2 D-Glucose in the cytosol. alpha-D-Glucoside glucohydrolase (EC 3.2.1.20), no gene assigned.

Subsystem: Starch and sucrose metabolism